MapMan bin: Chromatin organisation > chromatin structure
Species: Oryza sativa Japonica Group
Database: MapMan bin assignment (MapMan store resource 541)
Identifier: 12.1
Parent bin: Chromatin organisation
Child terms with annotated genes: Chromatin organisation > chromatin structure > DNA wrapping (51); Chromatin organisation > chromatin structure > DNA bridging (3); Chromatin organisation > chromatin structure > DNA bending (8); Chromatin organisation > chromatin structure > structure modulation (3)

Chromatin organisation > chromatin structure > DNA wrapping (51):
- LOC107276414 (histone H3.3)
- LOC107276524 (histone H3.3)
- LOC107278608 (histone H2B.1)
- LOC4324481 (probable histone H2A.5)
- LOC4324495 (histone H2B.10)
- LOC4324504 (histone H2B.5)
- LOC4324510 (histone H2B.3)
- LOC4324512 (histone H2B.4)
- LOC4325069 (histone H3.2)
- LOC4327384 (histone H2B.11-like)
- LOC4327457 (histone H4)
- LOC4330345 (histone H4)
- LOC4331427 (histone H4)
- LOC4331710 (probable histone H2A variant 1)
- LOC4332433 (probable histone H2A.5)
- LOC4333019 (histone H3.3)
- LOC4333939 (probable histone H2AXa)
- LOC4334071 (probable histone H2A variant 3)
- LOC4336777 (histone H4)
- LOC4337607 (probable histone H2A.6)
- LOC4338913 (histone H3.2)
- LOC4339022 (probable histone H2A.4)
- LOC4339029 (histone H4)
- LOC4339049 (histone H4)
- LOC4339681 (histone H2B.9)
- LOC4340006 (histone H3.3)
- LOC4340203 (histone H3.2)
- LOC4343518 (probable histone H2A.1)
- LOC4343519 (probable histone H2A.2)
- LOC4345904 (histone H2B.2-like)
- LOC4347135 (histone H4)
- LOC4347799 (histone H4)
- LOC4348638 (probable histone H2A variant 2)
- LOC4349248 (histone H4)
- LOC4349820 (histone H3.2)
- LOC4352070 (histone H3.2)
- LOC4352128 (probable histone H2A.7)
- LOC4352398 (probable histone H2AXb)
- LOC9267462 (probable histone H2A.3)
- LOC9268195 (uncharacterized LOC9268195)
- LOC9270544 (histone H4)
- LOC_Os01g05970
- LOC_Os04g13530
- LOC_Os04g34240
- LOC_Os05g38560
- LOC_Os05g38760
- LOC_Os06g06460
- LOC_Os06g06480
- LOC_Os07g37340
- LOC_Os08g19240
- LOC_Os12g22650

Chromatin organisation > chromatin structure > DNA bridging (3):
LOC4335314, LOC4340005, LOC4342583

Chromatin organisation > chromatin structure > DNA bending (8):
LOC107276213, LOC4326858, LOC4328927, LOC4329340, LOC4330271, LOC4342129, LOC4344416, LOC4347789

Chromatin organisation > chromatin structure > structure modulation (3):
- LOC107276144 (DEK domain-containing chromatin-associated protein 4)
- LOC4327229 (DEK domain-containing chromatin-associated protein 1)
- LOC4333378 (DEK domain-containing chromatin-associated protein 4)
